# Exopolysaccharide biosynthesis - Mammaliicoccus fleurettii
KEGG pathway sff00543
Organism: Mammaliicoccus fleurettii (Prokaryotes > Bacteria > Bacilli > Mammaliicoccus)
Projected from a reference pathway through KEGG orthologs, so not all of it need apply to this organism.
Class: Metabolism > Glycan biosynthesis and metabolism

[Genes]
- FOB90_10000: undecaprenyl/decaprenyl-phosphate alpha-N-acetylglucosaminyl 1-phosphate transferase [K02851; EC 2.7.8.33, 2.7.8.35]
- cysE (FOB90_08850): serine O-acetyltransferase [K00640; EC 2.3.1.30]
